Glycerophospholipid metabolism in Alkalicoccus daliensis

Class: Membrane lipid metabolism. Proteins placed by automatic annotation (unreviewed entries).

Member: glycerol-3-phosphate dehydrogenase [NAD(P)(+)] (EC 1.1.1.94); glycerol-3-phosphate dehydrogenase (NAD(+)) (EC 1.1.1.8). Genes: gpsA (SAMN04488053_101645, A0A1H0AW99)
  sn-glycerol 3-phosphate + NAD(+) = dihydroxyacetone phosphate + NADH + H(+) [RHEA:11092]
  sn-glycerol 3-phosphate + NADP(+) = dihydroxyacetone phosphate + NADPH + H(+) [RHEA:11096]
Member: heptaprenylglyceryl phosphate synthase (EC 2.5.1.n9). Genes: pcrB (SAMN04488053_103290, A0A1H0EDD8)
  sn-glycerol 1-phosphate + all-trans-heptaprenyl diphosphate = 3-heptaprenyl-sn-glycero-1-phosphate + diphosphate [RHEA:33495]
